Organism: Pseudomonas jessenii. Proteins placed by automatic annotation (unreviewed entries).

Member: anhydro-N-acetylmuramic acid kinase (EC 2.7.1.170). Genes: anmK (SAMN04490187_0354, A0A231GAL9), anmK (FHG55_26790, A0A5C4KQD3)
  1,6-anhydro-N-acetyl-beta-muramate + ATP + H2O = N-acetyl-D-muramate 6-phosphate + ADP + H(+) [RHEA:24952]
Member: UDP-N-acetylmuramate L-alanyl-gamma-D-glutamyl-meso-2,6-diaminoheptanedioate ligase (EC 6.3.2.45). Genes: mpl (SAMN04490187_0213, A0A231FX36), mpl (FHG55_11600, A0A5C4KYP9)
  UDP-N-acetyl-alpha-D-muramate + L-alanyl-gamma-D-glutamyl-meso-2,6-diaminopimelate + ATP = UDP-N-acetyl-alpha-D-muramoyl-L-alanyl-gamma-D-glutamyl-meso-2,6-diaminopimelate + ADP + phosphate + H(+) [RHEA:29563]
Other members. Genes: nagZ (SAMN04490187_2875, A0A231GNN3), nagZ (FHG55_25290, A0A5C4KRK5)

Pathway: peptidoglycan recycling (cell wall biogenesis) in Pseudomonas jessenii.
